Vesicle trafficking > endocytic trafficking > ESCRT-mediated sorting > ESCRT-III complex > associated component VPS60
Carica papaya, MapMan bin assignment (PLAZA 5.0)

Identifier: 22.4.1.3.6
Parent bin: Vesicle trafficking > endocytic trafficking > ESCRT-mediated sorting > ESCRT-III complex

Genes assigned to this bin (1):
- Cpa.g.sc694.2
